Photosynthesis > calvin cycle
Magnolia biondii, MapMan bin assignment (PLAZA 5.0)

Identifier: 1.2
Parent bin: Photosynthesis
Child terms with annotated genes: Photosynthesis > calvin cycle > ribulose-1,5-bisphosphat carboxylase/oxygenase (RuBisCo) activity (20); Photosynthesis > calvin cycle > phosphopentose epimerase (1); Photosynthesis > calvin cycle > phosphoribulokinase (2); Photosynthesis > calvin cycle > glyceraldehyde 3-phosphate dehydrogenase (2); Photosynthesis > calvin cycle > triosephosphate isomerase (1); Photosynthesis > calvin cycle > fructose 1,6-bisphosphate aldolase (1); Photosynthesis > calvin cycle > fructose-1,6-bisphosphatase (2); Photosynthesis > calvin cycle > transketolase (4); Photosynthesis > calvin cycle > sedoheptulose-1,7-bisphosphatase (1); Photosynthesis > calvin cycle > ribose 5-phosphate isomerase (1)

Photosynthesis > calvin cycle > ribulose-1,5-bisphosphat carboxylase/oxygenase (RuBisCo) activity (20):
- MBI01_g33726_MAGBIO
- MBI01_g36269_MAGBIO
- MBI02_g05665_MAGBIO
- MBI02_g14233_MAGBIO
- MBI04_g36752_MAGBIO
- MBI04_g40116_MAGBIO
- MBI05_g35194_MAGBIO
- MBI08_g18358_MAGBIO
- MBI09_g26149_MAGBIO
- MBI10_g16031_MAGBIO
- MBI13_g01702_MAGBIO
- MBI14_g11607_MAGBIO
- MBI16_g31782_MAGBIO
- MBI16_g35166_MAGBIO
- MBI17_g11652_MAGBIO
- MBI17_g17487_MAGBIO
- MBI18_g11483_MAGBIO
- MBI18_g32212_MAGBIO
- MBI18_g37358_MAGBIO
- MBI19_g29882_MAGBIO

Photosynthesis > calvin cycle > phosphopentose epimerase (1):
MBI02_g20486_MAGBIO

Photosynthesis > calvin cycle > phosphoribulokinase (2):
MBI04_g36021_MAGBIO, MBI19_g21088_MAGBIO

Photosynthesis > calvin cycle > glyceraldehyde 3-phosphate dehydrogenase (2):
MBI07_g31502_MAGBIO MBI08_g06882_MAGBIO

Photosynthesis > calvin cycle > triosephosphate isomerase (1):
- MBI05_g33716_MAGBIO

Photosynthesis > calvin cycle > fructose 1,6-bisphosphate aldolase (1):
- MBI10_g06743_MAGBIO

Photosynthesis > calvin cycle > fructose-1,6-bisphosphatase (2):
MBI05_g44431_MAGBIO, MBI05_g36621_MAGBIO

Photosynthesis > calvin cycle > transketolase (4):
- MBI12_g20323_MAGBIO
- MBI12_g20324_MAGBIO
- MBI18_g41468_MAGBIO
- MBI18_g41754_MAGBIO

Photosynthesis > calvin cycle > sedoheptulose-1,7-bisphosphatase (1):
MBI05_g03456_MAGBIO

Photosynthesis > calvin cycle > ribose 5-phosphate isomerase (1):
MBI05_g12590_MAGBIO
